Organism: Bartonella tamiae Th239. Proteins placed by automatic annotation (unreviewed entries).

Sub-pathway: 2-oxobutanoate from L-threonine
Step 1 of 1: threonine ammonia-lyase (EC 4.3.1.19). Genes: ilvA (ME5_01564, J0ZKX0)
  L-threonine = 2-oxobutanoate + NH4(+) [RHEA:22108]

Sub-pathway: L-isoleucine from 2-oxobutanoate
Step 1 of 4: acetolactate synthase (EC 2.2.1.6). Genes: ME5_01200 (J0QZI3), ME5_01199 (J0ZJZ5)
  2 pyruvate + H(+) = (2S)-2-acetolactate + CO2 [RHEA:25249]
Step 2 of 4: ketol-acid reductoisomerase (NADP(+)) (EC 1.1.1.86); ketol-acid reductoisomerase [NAD(P)(+)] (EC 1.1.1.383). Genes: ilvC (ME5_01589, J0ZKY7)
  (2R)-2,3-dihydroxy-3-methylbutanoate + NADP(+) = (2S)-2-acetolactate + NADPH + H(+) [RHEA:22068]
  (2R,3R)-2,3-dihydroxy-3-methylpentanoate + NADP(+) = (S)-2-ethyl-2-hydroxy-3-oxobutanoate + NADPH + H(+) [RHEA:13493]
Step 3 of 4: dihydroxy-acid dehydratase (EC 4.2.1.9). Genes: ilvD (ME5_00544, J1K185)
  (2R)-2,3-dihydroxy-3-methylbutanoate = 3-methyl-2-oxobutanoate + H2O [RHEA:24809]
  (2R,3R)-2,3-dihydroxy-3-methylpentanoate = (S)-3-methyl-2-oxopentanoate + H2O [RHEA:27694]
Step 4 of 4: branched-chain-amino-acid transaminase (EC 2.6.1.42). Genes: ME5_01426 (J1JWB1)
  L-valine + 2-oxoglutarate = 3-methyl-2-oxobutanoate + L-glutamate [RHEA:24813]
  L-isoleucine + 2-oxoglutarate = (S)-3-methyl-2-oxopentanoate + L-glutamate [RHEA:24801]
  L-leucine + 2-oxoglutarate = 4-methyl-2-oxopentanoate + L-glutamate [RHEA:18321]

Pathway: L-isoleucine biosynthesis (amino-acid biosynthesis) in Bartonella tamiae Th239.
